Biotin metabolism - Pseudomonas allii To-1
KEGG pathway pdal00780
Organism: Pseudomonas allii To-1 (Prokaryotes > Bacteria > other Gammaproteobacteria > Pseudomonadales)
The steps and any description are KEGG's general ones. This genome's genes are matched to them by orthology.
Only part of this genome's gene assignments is listed here.
Class: Metabolism > Metabolism of cofactors and vitamins

Biotin (vitamin H or vitamin B7) is the essential cofactor of biotin-dependent carboxylases, such as pyruvate carboxylase and acetyl-CoA carboxylase. Mammals cannot synthesize biotin, while in bacteria, fungi, and plants it is synthesized from pimelate thioester through different pathways. In E. coli and many organisms, pimelate thioester is derived from malonyl-ACP. The pathway starts with the methylation to malonyl-ACP methyl ester, followed by the fatty acid chain elongation cycle to form pimeloyl-ACP methyl ester, which is then demethylated to form pimeloyl-ACP. Pimeloyl-ACP is converted to biotin through the final four steps in the biotin bicyclic ring assembly, which are conserved among biotin-producing organisms. In B. subtilis, biotin is derived from pimeloyl-ACP formed by oxidative cleavage of long-chain acyl-ACPs. Some bacteria synthesize biotin from pimeloyl-CoA derived from pimelate. Biotin is covalently attached to biotin-dependent carboxylase by biotin protein ligase, also known as holocarboxylase synthase in mammals, to form an active holocarboxylase. After degradation of the biotinylated carboxylase into biocytin, it is further degraded by biotinidase to release free biotin, which is recycled in holocarboxylase synthesis. Biotin is catabolized by beta-oxidation of the valeric acid side chain or oxidation of sulfur in the heterocyclic ring.

Reactions
- Malonyl-[acp] methyl ester => 3-Ketoglutaryl-[acp] methyl ester. Malonyl-[acp] methyl ester + Malonyl-[acyl-carrier protein] <=> 3-Ketoglutaryl-[acp] methyl ester + CO2 + Acyl-carrier protein (R10115, EC 2.3.1.179). Catalysed by 3-oxoacyl-[acyl-carrier-protein] synthase II: PALTO1_04060, fabF_1 (PALTO1_29180), fabF_2 (PALTO1_45410).
- Glutaryl-[acp] methyl ester => 3-Ketopimeloyl-[acp] methyl ester. Glutaryl-[acp] methyl ester + Malonyl-[acyl-carrier protein] <=> 3-Ketopimeloyl-[acp] methyl ester + CO2 + Acyl-carrier protein (R10119, EC 2.3.1.179). Catalysed by 3-oxoacyl-[acyl-carrier-protein] synthase II: PALTO1_04060, fabF_1, fabF_2.
